Adenosylcobalamin biosynthesis in Erythrobacter dokdonensis DSW-74

Class: Cofactor biosynthesis. Proteins placed by automatic annotation (unreviewed entries).

Sub-pathway: adenosylcobalamin from cob(II)yrinate a,c-diamide
Step 2 of 7: corrinoid adenosyltransferase (EC 2.5.1.17). Genes: I603_2815 (A0A1A7BBP4)
  2 cob(II)alamin + reduced [electron-transfer flavoprotein] + 2 ATP = 2 adenosylcob(III)alamin + 2 triphosphate + oxidized [electron-transfer flavoprotein] + 3 H(+) [RHEA:28671]
  2 cob(II)yrinate a,c diamide + reduced [electron-transfer flavoprotein] + 2 ATP = 2 adenosylcob(III)yrinate a,c-diamide + 2 triphosphate + oxidized [electron-transfer flavoprotein] + 3 H(+) [RHEA:11528]
